Thiamine diphosphate biosynthesis in Peptacetobacter hiranonis DSM 13275

Class: Cofactor biosynthesis. Proteins placed by automatic annotation (unreviewed entries).

Sub-pathway: 4-methyl-5-(2-phosphoethyl)-thiazole from 5-(2-hydroxyethyl)-4-methylthiazole
Step 1 of 1: hydroxyethylthiazole kinase (EC 2.7.1.50). Genes: thiM (CLOHIR_00634, B6FXN4)
  5-(2-hydroxyethyl)-4-methylthiazole + ATP = 4-methyl-5-(2-phosphooxyethyl)-thiazole + ADP + H(+) [RHEA:24212]

Sub-pathway: thiamine phosphate from 4-amino-2-methyl-5-diphosphomethylpyrimidine and 4-methyl-5-(2-phosphoethyl)-thiazole
Step 1 of 1: thiamine phosphate synthase (EC 2.5.1.3). Genes: thiE (CLOHIR_00635, B6FXN5)
  2-[(2R,5Z)-2-carboxy-4-methylthiazol-5(2H)-ylidene]ethyl phosphate + 4-amino-2-methyl-5-(diphosphooxymethyl)pyrimidine + 2 H(+) = thiamine phosphate + CO2 + diphosphate [RHEA:47844]
  2-(2-carboxy-4-methylthiazol-5-yl)ethyl phosphate + 4-amino-2-methyl-5-(diphosphooxymethyl)pyrimidine + 2 H(+) = thiamine phosphate + CO2 + diphosphate [RHEA:47848]
  4-methyl-5-(2-phosphooxyethyl)-thiazole + 4-amino-2-methyl-5-(diphosphooxymethyl)pyrimidine + H(+) = thiamine phosphate + diphosphate [RHEA:22328]

Not placed at a step:
Member: tRNA uracil 4-sulfurtransferase (EC 2.8.1.4). Genes: thiI (CLOHIR_01850, B6G144)
  [ThiI sulfur-carrier protein]-S-sulfanyl-L-cysteine + a uridine in tRNA + 2 reduced [2Fe-2S]-[ferredoxin] + ATP + H(+) = [ThiI sulfur-carrier protein]-L-cysteine + a 4-thiouridine in tRNA + 2 oxidized [2Fe-2S]-[ferredoxin] + AMP + diphosphate [RHEA:24176]
  [ThiS sulfur-carrier protein]-C-terminal Gly-Gly-AMP + S-sulfanyl-L-cysteinyl-[cysteine desulfurase] + AH2 = [ThiS sulfur-carrier protein]-C-terminal-Gly-aminoethanethioate + L-cysteinyl-[cysteine desulfurase] + A + AMP + 2 H(+) [RHEA:43340]
Member: phosphomethylpyrimidine synthase (EC 4.1.99.17). Genes: thiC (CLOHIR_00425, B6FX26)
  5-amino-1-(5-phospho-beta-D-ribosyl)imidazole + S-adenosyl-L-methionine = 4-amino-2-methyl-5-(phosphooxymethyl)pyrimidine + CO + 5'-deoxyadenosine + formate + L-methionine + 3 H(+) [RHEA:24840]
Member: thiazole synthase (EC 2.8.1.10). Genes: thiG (CLOHIR_00428, B6FX29)
  [ThiS sulfur-carrier protein]-C-terminal-Gly-aminoethanethioate + 2-iminoacetate + 1-deoxy-D-xylulose 5-phosphate = [ThiS sulfur-carrier protein]-C-terminal Gly-Gly + 2-[(2R,5Z)-2-carboxy-4-methylthiazol-5(2H)-ylidene]ethyl phosphate + 2 H2O + H(+) [RHEA:26297]
